Acetyl-CoA biosynthesis in Quadrisphaera granulorum

Class: Metabolic intermediate biosynthesis. Proteins placed by automatic annotation (unreviewed entries).

Sub-pathway: acetyl-CoA from acetate
Step 1 of 2: acetate kinase (EC 2.7.2.1). Genes: ackA (BXY45_11028, A0A316A7U6)
  acetate + ATP = acetyl phosphate + ADP [RHEA:11352]
Step 2 of 2: phosphate acetyltransferase (EC 2.3.1.8). Genes: BXY45_11029 (A0A316A773)
  acetyl-CoA + phosphate = acetyl phosphate + CoA [RHEA:19521]
